# RNA biosynthesis > RNA polymerase II-dependent transcription > transcription co-activation > MEDIATOR complex > middle module > component MED7

Organism: Cenchrus purpureus
Source: MapMan bin assignment (PLAZA 5.0)

Genes assigned to this bin (6):
- GWHGAORA024682
- GWHGAORA060041
- GWHGAORA020839
- GWHGAORA063474
- GWHGAORA020956
- GWHGAORA020955

Identifier: 15.3.4.4.2.2
Parent bin: RNA biosynthesis > RNA polymerase II-dependent transcription > transcription co-activation > MEDIATOR complex > middle module
